Organism: Micrococcus luteus NCTC 2665, genome GCF_000023205.1 (Actinomycetota); 7 of 13 orthologous groups of one pathway present.

- PanB, Ketopantoate hydroxymethyltransferase (COG0413; EC 2.1.2.11): MLUT_RS18230 (WP_010078517.1, 287 aa)
- PanD, Aspartate 1-decarboxylase (COG0853; EC 4.1.1.11): MLUT_RS21585 (WP_010080090.1, 145 aa)
- PanC, Pantothenate synthetase (pantoate--beta-alanine ligase, AMP-forming) (COG0414; EC 6.3.2.1): MLUT_RS12285 (WP_010079652.1, 343 aa)
- CoaA, Pantothenate kinase (COG1072; EC 2.7.1.33): MLUT_RS19895 (WP_010080410.1, 336 aa)
- CoaBC, Phosphopantothenoylcysteine synthetase (COG0452; EC 4.1.1.36;EC 6.3.2.5): MLUT_RS17780 (WP_012750891.1, 428 aa)
- CoaD, Phosphopantetheine adenylyltransferase (COG0669; EC 2.7.7.3): MLUT_RS15950 (WP_010078952.1, 157 aa)
- CoaE, Dephospho-CoA kinase (COG0237; EC 2.7.1.24): MLUT_RS17100 (WP_010078736.1, 789 aa), MLUT_RS17105 (WP_010078735.1, 215 aa)
Not found in this genome: PanE (COG1893), GadA (COG0076), aPPS (COG1701), PanK (COG5146), PoK (COG1829), CAB4 (COG1019)

Pathway or system: Pantothenate/CoA biosynthesis.
